Pathway: Glycerolipid metabolism - Jatrophihabitans cynanchi
KEGG pathway jcy00561
Organism: Jatrophihabitans cynanchi (Prokaryotes > Bacteria > Actinomycetota > Jatrophihabitans)
The steps and any description are KEGG's general ones. This genome's genes are matched to them by orthology.
Only part of this genome's gene assignments is listed here.
Class: Metabolism > Lipid metabolism

Reactions
  1-Acyl-sn-glycerol 3-phosphate => Phosphatidate. Phosphatidate + CoA <=> 1-Acyl-sn-glycerol 3-phosphate + Acyl-CoA (R02241, EC 2.3.1.51). Catalysed by 1-acyl-sn-glycerol-3-phosphate acyltransferase: M6B22_00235, M6B22_04120, M6B22_05275.
  1,2-Diacyl-sn-glycerol => Triacylglycerol. Triacylglycerol + CoA <=> 1,2-Diacyl-sn-glycerol + Acyl-CoA (R02251, EC 2.3.1.20). Catalysed by wax synthase / diacylglycerol O-acyltransferase: M6B22_18490, M6B22_18495, M6B22_21480.
  sn-Glycerol 3-phosphate => Glycerol. sn-Glycerol 3-phosphate + H2O <=> Glycerol + Orthophosphate (R00841, EC 3.1.3.21). Catalysed by glycerol-1-phosphatase: M6B22_21035.
  Glycerol => sn-Glycerol 3-phosphate. ATP + Glycerol <=> ADP + sn-Glycerol 3-phosphate (R00847, EC 2.7.1.30). Catalysed by glycerol kinase: glpK (M6B22_08175).
  Digalactosyl-diacylglycerol => 1,2-Diacyl-3-beta-D-galactosyl-sn-glycerol. Digalactosyl-diacylglycerol + H2O <=> 1,2-Diacyl-3-beta-D-galactosyl-sn-glycerol + D-Galactose (R04470, EC 3.2.1.22). Catalysed by alpha-galactosidase: M6B22_03135.
  D-Glyceraldehyde <=> D-Glycerate. D-Glyceraldehyde + NAD+ + H2O <=> D-Glycerate + NADH + H+ (R01752, EC 1.2.1.3). Catalysed by aldehyde dehydrogenase (NAD+): M6B22_08125, M6B22_09500, M6B22_09580, M6B22_10200.
  D-Glycerate => 2-Phospho-D-glycerate. D-Glycerate + ATP <=> 2-Phospho-D-glycerate + ADP (R08572, EC 2.7.1.165). Catalysed by glycerate 2-kinase: M6B22_18870.
